EMBL GEMs Leptospira biflexa serovar Patoc strain Patoc 1 Paris: Pentose phosphate pathway
Organism: Leptospira biflexa serovar Patoc strain Patoc 1 Paris
6 reactions and 6 genes.
The model file names no subsystems; reactions are grouped by the subsystem or pathway that their identifiers have in BiGG, VMH, KEGG or MetaCyc, so a group may be only a fragment of its pathway.

- D-Glucose 6-phosphate ⇌ Beta D glucose 6 phosphate in the cytosol. Glucose 6 phosphate isomerase (EC 5.3.1.9), encoded by WP_012387111.1.
- Alpha-D-Ribose 5-phosphate ⇌ D-Ribulose 5-phosphate in the cytosol. Ribose-5-phosphate isomerase (EC 5.3.1.6), encoded by WP_012389323.1.
- D-Ribulose 5-phosphate ⇌ D-Xylulose 5-phosphate in the cytosol. Ribulose 5-phosphate 3-epimerase (EC 5.1.3.1), encoded by WP_012388644.1.
- Alpha-D-Ribose 5-phosphate + D-Xylulose 5-phosphate ⇌ Glyceraldehyde 3-phosphate + Sedoheptulose 7-phosphate in the cytosol. Transketolase (EC 2.2.1.1), encoded by WP_012387664.1 and WP_012389893.1.
- Glyceraldehyde 3-phosphate + Sedoheptulose 7-phosphate ⇌ D-Erythrose 4-phosphate + D-Fructose 6-phosphate in the cytosol. Transaldolase (EC 2.2.1.2), encoded by WP_012388452.1.
- D-Erythrose 4-phosphate + D-Xylulose 5-phosphate ⇌ D-Fructose 6-phosphate + Glyceraldehyde 3-phosphate in the cytosol. Transketolase (EC 2.2.1.1), encoded by WP_012387664.1 and WP_012389893.1.